Histidine metabolism - Coccidioides immitis
KEGG pathway cim00340
Organism: Coccidioides immitis (Eukaryotes > Fungi > Ascomycetes > Eurotiomycetes)
Genes are placed on KEGG's reference pathway by orthology. The organism may not use every step.
Class: Metabolism > Amino acid metabolism

Histidine biosynthesis, PRPP => histidine (module M00026, complete in this genome):
Step 1: 5-Phospho-alpha-D-ribose 1-diphosphate <=> 1-(5-Phospho-D-ribosyl)-ATP. 1-(5-Phospho-D-ribosyl)-ATP + Diphosphate <=> ATP + 5-Phospho-alpha-D-ribose 1-diphosphate (R01071, EC 2.4.2.17). Catalysed by ATP phosphoribosyltransferase: CIMG_07538.
Step 2: 1-(5-Phospho-D-ribosyl)-ATP => Phosphoribosyl-AMP. 1-(5-Phospho-D-ribosyl)-ATP + H2O <=> Phosphoribosyl-AMP + Diphosphate (R04035, EC 3.6.1.31). Catalysed by phosphoribosyl-ATP pyrophosphohydrolase / phosphoribosyl-AMP cyclohydrolase / histidinol dehydrogenase: CIMG_03310.
Step 3: Phosphoribosyl-AMP => 5-(5-Phospho-D-ribosylaminoformimino)-1-(5-phosphoribosyl)-imidazole-4-carboxamide. Phosphoribosyl-AMP + H2O <=> 5-(5-Phospho-D-ribosylaminoformimino)-1-(5-phosphoribosyl)-imidazole-4-carboxamide (R04037, EC 3.5.4.19). Catalysed by phosphoribosyl-ATP pyrophosphohydrolase / phosphoribosyl-AMP cyclohydrolase / histidinol dehydrogenase: CIMG_03310.
Step 4: 5-(5-Phospho-D-ribosylaminoformimino)-1-(5-phosphoribosyl)-imidazole-4-carboxamide <=> N-(5'-Phospho-D-1'-ribulosylformimino)-5-amino-1-(5''-phospho-D-ribosyl)-4-imidazolecarboxamide (R04640, EC 5.3.1.16). Catalysed by phosphoribosylformimino-5-aminoimidazole carboxamide ribotide isomerase: CIMG_06047.
Step 5: N-(5'-Phospho-D-1'-ribulosylformimino)-5-amino-1-(5''-phospho-D-ribosyl)-4-imidazolecarboxamide => D-erythro-1-(Imidazol-4-yl)glycerol 3-phosphate. N-(5'-Phospho-D-1'-ribulosylformimino)-5-amino-1-(5''-phospho-D-ribosyl)-4-imidazolecarboxamide + L-Glutamine <=> D-erythro-1-(Imidazol-4-yl)glycerol 3-phosphate + 1-(5'-Phosphoribosyl)-5-amino-4-imidazolecarboxamide + L-Glutamate (R04558, EC 4.3.2.10). Catalysed by imidazole glycerol-phosphate synthase: CIMG_07226.
Step 6: D-erythro-1-(Imidazol-4-yl)glycerol 3-phosphate => 3-(Imidazol-4-yl)-2-oxopropyl phosphate. D-erythro-1-(Imidazol-4-yl)glycerol 3-phosphate <=> 3-(Imidazol-4-yl)-2-oxopropyl phosphate + H2O (R03457, EC 4.2.1.19). Catalysed by imidazoleglycerol-phosphate dehydratase: CIMG_02799.
Step 7: 3-(Imidazol-4-yl)-2-oxopropyl phosphate <=> L-Histidinol phosphate. L-Histidinol phosphate + 2-Oxoglutarate <=> 3-(Imidazol-4-yl)-2-oxopropyl phosphate + L-Glutamate (R03243, EC 2.6.1.9). Catalysed by histidinol-phosphate aminotransferase: CIMG_03362.
Step 8: L-Histidinol phosphate => L-Histidinol. L-Histidinol phosphate + H2O <=> L-Histidinol + Orthophosphate (R03013, EC 3.1.3.15). Catalysed by histidinol-phosphatase (PHP family): CIMG_08676.
Step 9: L-Histidinol => L-Histidinal. L-Histidinol + NAD+ <=> L-Histidinal + NADH + H+ (R03012, EC 1.1.1.23). Catalysed by phosphoribosyl-ATP pyrophosphohydrolase / phosphoribosyl-AMP cyclohydrolase / histidinol dehydrogenase: CIMG_03310.
Step 10: L-Histidinal => L-Histidine. L-Histidinal + H2O + NAD+ <=> L-Histidine + NADH + H+ (R01163, EC 1.1.1.23). Catalysed by phosphoribosyl-ATP pyrophosphohydrolase / phosphoribosyl-AMP cyclohydrolase / histidinol dehydrogenase: CIMG_03310.

Ergothioneine biosynthesis, fungi, histidine => ergothioneine (module M01061, complete in this genome):
Step 1: L-Histidine => Hercynine. L-Histidine + 3 S-Adenosyl-L-methionine + H+ <=> Hercynine + 3 S-Adenosyl-L-homocysteine (R01169, EC 2.1.1.44). Catalysed by L-histidine Nalpha-methyltransferase / hercynylcysteine S-oxide synthase: CIMG_00276.
Step 2: Hercynine => S-(Hercyn-2-yl)-L-cysteine S-oxide. Hercynine + L-Cysteine + Oxygen <=> S-(Hercyn-2-yl)-L-cysteine S-oxide + H2O (R11014, EC 1.21.3.10). Catalysed by L-histidine Nalpha-methyltransferase / hercynylcysteine S-oxide synthase: CIMG_00276.
Step 3: S-(Hercyn-2-yl)-L-cysteine S-oxide => Ergothioneine. S-(Hercyn-2-yl)-L-cysteine S-oxide + Reduced acceptor <=> Ergothioneine + Pyruvate + Ammonia + Acceptor (R11023, EC 4.4.1.36). Catalysed by hercynylcysteine S-oxide lyase: CIMG05065 (CIMG_11468).

Further reactions:
Imidazole-4-acetaldehyde => Imidazole-4-acetate. Imidazole-4-acetaldehyde + NAD+ + H2O <=> Imidazole-4-acetate + NADH + H+ (R04065, EC 1.2.1.3). Catalysed by aldehyde dehydrogenase (NAD+): CIMG_09637, CIMG_09805, CIMG_08871.
Carnosine => beta-Alanyl-N(pi)-methyl-L-histidine. S-Adenosyl-L-methionine + Carnosine <=> S-Adenosyl-L-homocysteine + beta-Alanyl-N(pi)-methyl-L-histidine (R02144, EC 2.1.1.22). Catalysed by carnosine N-methyltransferase: CIMG_03215.

Modules complete in this genome:
Histidine biosynthesis, PRPP => histidine (M00026)
Ergothioneine biosynthesis, fungi, histidine => ergothioneine (M01061)
